Purine metabolism - Candidatus Uabimicrobium helgolandensis
KEGG pathway uhl00230
Organism: Candidatus Uabimicrobium helgolandensis (Prokaryotes > Bacteria > Planctomycetota > Uabimicrobium)
Projected from a reference pathway through KEGG orthologs, so not all of it need apply to this organism.
Class: Metabolism > Nucleotide metabolism

Adenine ribonucleotide degradation, AMP => Urate (module M00958, complete in this genome)
Step 1: AMP => IMP. Reaction R00181. No gene is listed for this step.
Step 2: IMP => Inosine. IMP + H2O <=> Inosine + Orthophosphate (R01126, EC 3.1.3.5). Catalysed by 5'/3'-nucleotidase: surE (UABHE_002553); 5'-nucleotidase / UDP-sugar diphosphatase: UABHE_006111.
Step 3: From the substrate of step 1: AMP => Adenosine. AMP + H2O <=> Adenosine + Orthophosphate (R00183, EC 3.1.3.5). Catalysed by 5'/3'-nucleotidase: surE; 5'-nucleotidase / UDP-sugar diphosphatase: UABHE_006111.
Step 4: Adenosine => Inosine. Adenosine + H2O <=> Inosine + Ammonia (R01560, EC 3.5.4.4). Catalysed by adenosine deaminase: add (UABHE_002899).
Step 5: Inosine <=> Hypoxanthine. Inosine + Orthophosphate <=> Hypoxanthine + alpha-D-Ribose 1-phosphate (R01863, EC 2.4.2.1). Catalysed by purine-nucleoside phosphorylase: UABHE_005331.
Step 6: Hypoxanthine => Xanthine. Hypoxanthine + NAD+ + H2O <=> Xanthine + NADH + H+ (R01768, EC 1.17.1.4). Catalysed by xanthine dehydrogenase YagS FAD-binding subunit: UABHE_001580; xanthine dehydrogenase small subunit: UABHE_004234; xanthine dehydrogenase large subunit: UABHE_004235.
Step 7: Xanthine => Urate. Xanthine + NAD+ + H2O <=> Urate + NADH + H+ (R02103, EC 1.17.1.4). Catalysed by xanthine dehydrogenase YagS FAD-binding subunit: UABHE_001580; xanthine dehydrogenase small subunit: UABHE_004234; xanthine dehydrogenase large subunit: UABHE_004235.

Adenine ribonucleotide biosynthesis, IMP => ADP,ATP (module M00049, complete in this genome)
Step 1: IMP => N6-(1,2-Dicarboxyethyl)-AMP. GTP + IMP + L-Aspartate <=> GDP + Orthophosphate + N6-(1,2-Dicarboxyethyl)-AMP (R01135, EC 6.3.4.4). Catalysed by adenylosuccinate synthase: UABHE_002716.
Step 2: N6-(1,2-Dicarboxyethyl)-AMP => AMP. N6-(1,2-Dicarboxyethyl)-AMP <=> Fumarate + AMP (R01083, EC 4.3.2.2). Catalysed by adenylosuccinate lyase: UABHE_005495.
Step 3: AMP <=> ADP. ATP + AMP <=> 2 ADP (R00127, EC 2.7.4.3). Catalysed by adenylate kinase: UABHE_000439.
Step 4: ADP <=> ATP. ATP + NDP <=> ADP + Nucleoside triphosphate (R00331, EC 2.7.4.6). Catalysed by nucleoside-diphosphate kinase: ndk (UABHE_004604).

Guanine ribonucleotide degradation, GMP => Urate (module M00959, partly present)
Step 1: GMP => Guanosine. GMP + H2O <=> Guanosine + Orthophosphate (R01227, EC 3.1.3.5). Catalysed by 5'/3'-nucleotidase: surE; 5'-nucleotidase / UDP-sugar diphosphatase: UABHE_006111.
Step 2: Guanosine <=> Guanine. Guanosine + Orthophosphate <=> Guanine + alpha-D-Ribose 1-phosphate (R02147, EC 2.4.2.1). Catalysed by purine-nucleoside phosphorylase: UABHE_005331.
Step 3: Guanine => Xanthine. Reaction R01676. No gene is listed for this step.
Step 4: Xanthine => Urate. Reaction R02103 (UABHE_001580, UABHE_004234, UABHE_004235), as in step 7 of module M00958.

Guanine ribonucleotide biosynthesis, IMP => GDP,GTP (module M00050, partly present)
Step 1: IMP => Xanthosine 5'-phosphate. Reaction R01130. No gene is listed for this step.
Step 2: Xanthosine 5'-phosphate => GMP. Reaction R01230 or R01231. No gene is listed for this step.
Step 3: GMP <=> GDP. ATP + GMP <=> ADP + GDP (R00332, EC 2.7.4.8). Catalysed by guanylate kinase: gmk (UABHE_005590).
Step 4: GDP <=> GTP. ATP + GDP <=> ADP + GTP (R00330, EC 2.7.4.6). Catalysed by nucleoside-diphosphate kinase: ndk.

Further reactions
* 5-Phosphoribosylamine => 5'-Phosphoribosylglycinamide. ATP + 5-Phosphoribosylamine + Glycine <=> ADP + Orthophosphate + 5'-Phosphoribosylglycinamide (R04144, EC 6.3.4.13). Catalysed by phosphoribosylamine---glycine ligase: UABHE_006572.
* 1-(5'-Phosphoribosyl)-5-amino-4-(N-succinocarboxamide)-imidazole <=> 1-(5'-Phosphoribosyl)-5-amino-4-imidazolecarboxamide. 1-(5'-Phosphoribosyl)-5-amino-4-(N-succinocarboxamide)-imidazole <=> Fumarate + 1-(5'-Phosphoribosyl)-5-amino-4-imidazolecarboxamide (R04559, EC 4.3.2.2). Catalysed by adenylosuccinate lyase: UABHE_005495.
* D-Ribose 5-phosphate => 5-Phospho-alpha-D-ribose 1-diphosphate. ATP + D-Ribose 5-phosphate <=> AMP + 5-Phospho-alpha-D-ribose 1-diphosphate (R01049, EC 2.7.6.1). Catalysed by ribose-phosphate pyrophosphokinase: UABHE_002600.
* Adenine => Hypoxanthine. Adenine + H2O <=> Hypoxanthine + Ammonia (R01244, EC 3.5.4.2). Catalysed by adenine deaminase: ade (UABHE_001877).
* Hypoxanthine => IMP. IMP + Diphosphate <=> Hypoxanthine + 5-Phospho-alpha-D-ribose 1-diphosphate (R01132, EC 2.4.2.8). Catalysed by hypoxanthine phosphoribosyltransferase: hpt (UABHE_002609).
* Adenine <=> Deoxyadenosine. Deoxyadenosine + Orthophosphate <=> Adenine + 2-Deoxy-D-ribose 1-phosphate (R02557, EC 2.4.2.1). Catalysed by purine-nucleoside phosphorylase: UABHE_005331.
* dAMP <=> dADP. ATP + dAMP <=> ADP + dADP (R01547, EC 2.7.4.3). Catalysed by adenylate kinase: UABHE_000439.
* dADP <=> dATP. ATP + dADP <=> ADP + dATP (R01137, EC 2.7.4.6). Catalysed by nucleoside-diphosphate kinase: ndk.
* dAMP <=> Deoxyadenosine. dAMP + H2O <=> Deoxyadenosine + Orthophosphate (R02088, EC 3.1.3.5). Catalysed by 5'/3'-nucleotidase: surE; 5'-nucleotidase / UDP-sugar diphosphatase: UABHE_006111.
* Deoxyadenosine => Deoxyinosine. Deoxyadenosine + H2O <=> Deoxyinosine + Ammonia (R02556, EC 3.5.4.4). Catalysed by adenosine deaminase: add.
* Deoxyinosine <=> Hypoxanthine. Deoxyinosine + Orthophosphate <=> Hypoxanthine + 2-Deoxy-D-ribose 1-phosphate (R02748, EC 2.4.2.1). Catalysed by purine-nucleoside phosphorylase: UABHE_005331.
* Adenosine <=> AMP. ATP + Adenosine <=> ADP + AMP (R00185, EC 2.7.1.20). Catalysed by adenosine kinase: UABHE_002688.
* Adenosine <=> Adenine. Adenosine + Orthophosphate <=> Adenine + alpha-D-Ribose 1-phosphate (R01561, EC 2.4.2.1). Catalysed by purine-nucleoside phosphorylase: UABHE_005331.
* Xanthine => Xanthosine 5'-phosphate. Xanthosine 5'-phosphate + Diphosphate <=> Xanthine + 5-Phospho-alpha-D-ribose 1-diphosphate (R02142, EC 2.4.2.8). Catalysed by hypoxanthine phosphoribosyltransferase: hpt.
* Xanthosine 5'-phosphate => Xanthosine. Xanthosine 5'-phosphate + H2O <=> Xanthosine + Orthophosphate (R02719, EC 3.1.3.5). Catalysed by 5'/3'-nucleotidase: surE; 5'-nucleotidase / UDP-sugar diphosphatase: UABHE_006111.
* Xanthosine <=> Xanthine. Xanthosine + Orthophosphate <=> Xanthine + alpha-D-Ribose 1-phosphate (R02297, EC 2.4.2.1). Catalysed by purine-nucleoside phosphorylase: UABHE_005331.
* Carbamoyl phosphate => HCO3- + Ammonia. ATP + Ammonia + HCO3- <=> ADP + Carbamoyl phosphate + H2O (R00150, EC 2.7.2.2). Catalysed by carbamate kinase: arcC (UABHE_006444).
* P1,P4-Bis(5'-adenosyl)tetraphosphate => ATP. P1,P4-Bis(5'-adenosyl)tetraphosphate + H2O <=> ATP + AMP (R00184, EC 3.6.1.17). Catalysed by bis(5'-nucleosidyl)-tetraphosphatase: UABHE_002975.
* ATP => ADP. ATP + H2O <=> ADP + Orthophosphate (R00086, EC 3.6.1.15). Catalysed by nucleoside-triphosphatase: UABHE_000964.
* ATP => 3',5'-Cyclic AMP. ATP <=> 3',5'-Cyclic AMP + Diphosphate (R00089, EC 4.6.1.1). Catalysed by adenylate cyclase: UABHE_002261, UABHE_004211; adenylate cyclase, class 2: cyaB (UABHE_000188).
* ATP => dATP. ATP + Formate <=> dATP + CO2 + H2O (R11634, EC 1.1.98.6). Catalysed by ribonucleoside-triphosphate reductase (formate): nrdD (UABHE_005902).
* GMP => IMP. IMP + Ammonia + NADP+ <=> GMP + NADPH + H+ (R01134, EC 1.7.1.7). Catalysed by GMP reductase: UABHE_001073.
* Guanine => GMP. GMP + Diphosphate <=> Guanine + 5-Phospho-alpha-D-ribose 1-diphosphate (R01229, EC 2.4.2.8). Catalysed by hypoxanthine phosphoribosyltransferase: hpt.
* dGDP <=> dGTP. ATP + dGDP <=> ADP + dGTP (R01857, EC 2.7.4.6). Catalysed by nucleoside-diphosphate kinase: ndk.
* dGTP => dGMP. dGTP + H2O <=> dGMP + Diphosphate (R01855, EC 3.6.1.-). Catalysed by XTP/dITP diphosphohydrolase: rdgB (UABHE_002437).
* dGMP <=> Deoxyguanosine. dGMP + H2O <=> Deoxyguanosine + Orthophosphate (R01968, EC 3.1.3.5). Catalysed by 5'/3'-nucleotidase: surE; 5'-nucleotidase / UDP-sugar diphosphatase: UABHE_006111.
* dGMP <=> dGDP. ATP + dGMP <=> ADP + dGDP (R02090, EC 2.7.4.8). Catalysed by guanylate kinase: gmk.
* N6-Succino-2-amino-2'-deoxyadenylate => dZMP. N6-Succino-2-amino-2'-deoxyadenylate <=> dZMP + Fumarate (R12851, EC 4.3.2.2). Catalysed by adenylosuccinate lyase: UABHE_005495.
* dZMP => dZDP. dZMP + ATP <=> dZDP + ADP (R12852, EC 2.7.4.8). Catalysed by guanylate kinase: gmk.
* dZDP => dZTP. dZDP + ATP <=> dZTP + ADP (R12853, EC 2.7.4.6). Catalysed by nucleoside-diphosphate kinase: ndk.
* Deoxyguanosine <=> Guanine. Deoxyguanosine + Orthophosphate <=> Guanine + 2-Deoxy-D-ribose 1-phosphate (R01969, EC 2.4.2.1). Catalysed by purine-nucleoside phosphorylase: UABHE_005331.
* GTP => 3',5'-Cyclic GMP. GTP <=> 3',5'-Cyclic GMP + Diphosphate (R00434, EC 4.6.1.1). Catalysed by adenylate cyclase: UABHE_002261, UABHE_004211; adenylate cyclase, class 2: cyaB.
* GTP => P1,P4-Bis(5'-guanosyl) tetraphosphate. P1,P4-Bis(5'-guanosyl) tetraphosphate + H2O <=> GTP + GMP (R01232, EC 3.6.1.17). Catalysed by bis(5'-nucleosidyl)-tetraphosphatase: UABHE_002975.
* GTP => dGTP. GTP + Formate <=> dGTP + CO2 + H2O (R11633, EC 1.1.98.6). Catalysed by ribonucleoside-triphosphate reductase (formate): nrdD.
* IDP <=> ITP. ATP + IDP <=> ADP + ITP (R00722, EC 2.7.4.6). Catalysed by nucleoside-diphosphate kinase: ndk.
* ITP => IMP. ITP + H2O <=> IMP + Diphosphate (R00720, EC 3.6.1.66). Catalysed by XTP/dITP diphosphohydrolase: rdgB.
* ADP-ribose => D-Ribose 5-phosphate. ADP-ribose + H2O <=> AMP + D-Ribose 5-phosphate (R01054, EC 3.6.1.13, 3.6.1.-). Catalysed by ADP-ribose diphosphatase: UABHE_006079; ADP compounds hydrolase: UABHE_006255.
* alpha-D-Ribose 1-phosphate <=> D-Ribose 5-phosphate (R01057, EC 5.4.2.2, 5.4.2.7). Catalysed by phosphopentomutase: UABHE_004876; phosphomannomutase / phosphoglucomutase: UABHE_001311.
* P1,P4-Bis(5'-xanthosyl) tetraphosphate => XTP. P1,P4-Bis(5'-xanthosyl) tetraphosphate + H2O <=> XTP + Xanthosine 5'-phosphate (R02805, EC 3.6.1.17). Catalysed by bis(5'-nucleosidyl)-tetraphosphatase: UABHE_002975.
* XTP => Xanthosine 5'-phosphate. XTP + H2O <=> Xanthosine 5'-phosphate + Diphosphate (R02720, EC 3.6.1.66). Catalysed by XTP/dITP diphosphohydrolase: rdgB.
* dIDP <=> dITP. ATP + dIDP <=> ADP + dITP (R03530, EC 2.7.4.6). Catalysed by nucleoside-diphosphate kinase: ndk.
* dITP => 2'-Deoxyinosine 5'-phosphate. dITP + H2O <=> 2'-Deoxyinosine 5'-phosphate + Diphosphate (R03531, EC 3.6.1.66). Catalysed by XTP/dITP diphosphohydrolase: rdgB.
* 2',3'-Cyclic AMP => 3'-AMP. 2',3'-Cyclic AMP + H2O <=> 3'-AMP (R03537, EC 3.1.4.16). Catalysed by 2',3'-cyclic-nucleotide 2'-phosphodiesterase / 3'-nucleotidase: UABHE_002444.
* 3'-AMP => Adenosine. 3'-AMP + H2O <=> Adenosine + Orthophosphate (R01562, EC 3.1.3.6). Catalysed by 2',3'-cyclic-nucleotide 2'-phosphodiesterase / 3'-nucleotidase: UABHE_002444; 5'/3'-nucleotidase: surE.
* 2',3'-Cyclic GMP => Guanosine 3'-phosphate. 2',3'-Cyclic GMP + H2O <=> Guanosine 3'-phosphate (R05135, EC 3.1.4.16). Catalysed by 2',3'-cyclic-nucleotide 2'-phosphodiesterase / 3'-nucleotidase: UABHE_002444.
* Guanosine 3'-phosphate => Guanosine. Guanosine 3'-phosphate + H2O <=> Guanosine + Orthophosphate (R02148, EC 3.1.3.6). Catalysed by 2',3'-cyclic-nucleotide 2'-phosphodiesterase / 3'-nucleotidase: UABHE_002444; 5'/3'-nucleotidase: surE.
* Sulfate => Adenylyl sulfate. ATP + Sulfate <=> Diphosphate + Adenylyl sulfate (R00529, EC 2.7.7.4). Catalysed by bifunctional enzyme CysN/CysC: UABHE_006567; sulfate adenylyltransferase subunit 2: cysD (UABHE_006566).
* Adenylyl sulfate => 3'-Phosphoadenylyl sulfate. ATP + Adenylyl sulfate <=> ADP + 3'-Phosphoadenylyl sulfate (R00509, EC 2.7.1.25). Catalysed by adenylylsulfate kinase: cysC (UABHE_006436); bifunctional enzyme CysN/CysC: UABHE_006567.

Modules complete in this genome
* Adenine ribonucleotide biosynthesis, IMP => ADP,ATP (M00049)
* PRPP biosynthesis, ribose-5P => PRPP (M00005)
* Adenine ribonucleotide degradation, AMP => Urate (M00958)
